Sulfur metabolism - Paenibacillus glycanilyticus DQ-1
KEGG pathway pgly00920
Organism: Paenibacillus glycanilyticus DQ-1
Projected from a reference pathway through KEGG orthologs, so not all of it need apply to this organism.
Only part of this genome's gene assignments is listed here.
Class: Metabolism > Energy metabolism

Sulfur is an essential element for life and the metabolism of organic sulfur compounds plays an important role in the global sulfur cycle. Sulfur occurs in various oxidation states ranging from +6 in sulfate to -2 in sulfide (H2S). Sulfate reduction can occur in both an energy consuming assimilatory pathway and an energy producing dissimilatory pathway. The assimilatory pathway, which is found in a wide range of organisms, produces reduced sulfur compounds for the biosynthesis of S-containing amino acids and does not lead to direct excretion of sulfide. In the dissimilatory pathway, which is restricted to obligatory anaerobic bacterial and archaeal lineages, sulfate (or sulfur) is the terminal electron acceptor of the respiratory chain producing large quantities of inorganic sulfide. Both pathways start from the activation of sulfate by reaction with ATP to form adenylyl sulfate (APS). In the assimilatory pathway APS is converted to 3'-phosphoadenylyl sulfate (PAPS) and then reduced to sulfite, and sulfite is further reduced to sulfide by the assimilatory sulfite reductase. In the dissimilatory pathway APS is directly reduced to sulfite, and sulfite is further reduced to sulfide by the dissimilatory sulfite reductase. The capacity for oxidation of sulfur is quite widespread among bacteria and archaea, comprising phototrophs and chemolithoautotrophs. The SOX (sulfur-oxidation) system is a well-known sulfur oxidation pathway and is found in both photosynthetic and non-photosynthetic sulfur-oxidizing bacteria. Green sulfur bacteria and purple sulfur bacteria carry out anoxygenic photosynthesis with reduced sulfur compounds such as sulfide and elemental sulfur, as well as thiosulfate (in some species with the SOX system), as the electron donor for photoautotrophic growth. In some chemolithoautotrophic sulfur oxidizers (such as Thiobacillus denitrificans), it has been suggested that dissimilatory sulfur reduction enzymes operate in the reverse direction, forming a sulfur oxidation pathway from sulfite to APS and then to sulfate.

Reactions
Sulfate <=> Adenylyl sulfate. ATP + Sulfate <=> Diphosphate + Adenylyl sulfate (R00529, EC 2.7.7.4). Catalysed by sulfate adenylyltransferase subunit 2: cysD (ACR9FF_20745).
Adenylyl sulfate => 3'-Phosphoadenylyl sulfate. ATP + Adenylyl sulfate <=> ADP + 3'-Phosphoadenylyl sulfate (R00509, EC 2.7.1.25). Catalysed by adenylylsulfate kinase: cysC (ACR9FF_21825).
Sulfite <=> Hydrogen sulfide. Hydrogen sulfide + 3 NADP+ + 3 H2O <=> Sulfite + 3 NADPH + 3 H+ (R00858, EC 1.8.1.2). Catalysed by sulfite reductase (NADPH) hemoprotein beta-component: cysI (ACR9FF_08485).
L-Serine => O-Acetyl-L-serine. L-Serine + Acetyl-CoA <=> O-Acetyl-L-serine + CoA (R00586, EC 2.3.1.30). Catalysed by serine O-acetyltransferase: cysE (ACR9FF_27790).
